Organism: Arabidopsis thaliana
Source: MapMan bin assignment (PLAZA 5.0)

Genes assigned to this bin (2):
- MCA1 (PLAC8 family protein)
- MCA2 (PLAC8 family protein)

MapMan bin: Solute transport > channels > mechanosensitive cation channel (MCA)
Identifier: 24.3.6
Parent bin: Solute transport > channels
